# Viral life cycle - HIV-1 - Metapseudomonas lalkuanensis
KEGG pathway plal03250
Organism: Metapseudomonas lalkuanensis (Prokaryotes > Bacteria > other Gammaproteobacteria > Metapseudomonas)
Derived from the reference map by orthology, which does not show that the pathway is active here.
Class: Genetic Information Processing > Information processing in viruses

Genes
  FXN65_07690: peptidylprolyl isomerase
